# Protein homeostasis > ubiquitin-proteasome system > ubiquitin-fold protein conjugation > ubiquitin conjugation (ubiquitylation) > ubiquitin-ligase E3 activities > U-Box E3 ligase activities > bifunctional co-chaperone and E3 ubiquitin ligase (CHIP)

Organism: Gossypium hirsutum
Source: MapMan bin assignment (PLAZA 5.0)

Genes assigned to this bin (4):
- Gohir.A07G160100
- Gohir.D11G147533
- Gohir.D07G166200
- Gohir.A11G141100

Identifier: 19.2.2.1.4.2.3
Parent bin: Protein homeostasis > ubiquitin-proteasome system > ubiquitin-fold protein conjugation > ubiquitin conjugation (ubiquitylation) > ubiquitin-ligase E3 activities > U-Box E3 ligase activities
